Vancomycin resistance - Rhodobacter capsulatus
KEGG pathway rcp01502
Organism: Rhodobacter capsulatus (Prokaryotes > Bacteria > Alphaproteobacteria > Rhodobacter)
Projected from a reference pathway through KEGG orthologs, so not all of it need apply to this organism.
Class: Human Diseases > Drug resistance: antimicrobial

## Genes
  ddl (RCAP_rcc00823): D-alanine--D-alanine ligase [K01921; EC 6.3.2.4]
  alr (RCAP_rcc01574): alanine racemase [K01775; EC 5.1.1.1]
  murF (RCAP_rcc01482): UDP-N-acetylmuramoyl-tripeptide--D-alanyl-D-alanine ligase [K01929; EC 6.3.2.10]
  mraY (RCAP_rcc01483): phospho-N-acetylmuramoyl-pentapeptide-transferase [K01000; EC 2.7.8.13]
  murG (RCAP_rcc00819): undecaprenyldiphospho-muramoylpentapeptide beta-N-acetylglucosaminyltransferase [K02563; EC 2.4.1.227]
